# Homologous recombination - Aggregatibacter segnis
KEGG pathway aseg03440
Organism: Aggregatibacter segnis (Prokaryotes > Bacteria > other Gammaproteobacteria > Aggregatibacter)
Projected from a reference pathway through KEGG orthologs, so not all of it need apply to this organism.
Class: Genetic Information Processing > Replication and repair

## Genes
  pnp (NCTC10977_01950): Polyribonucleotide nucleotidyltransferase [K00962; EC 2.7.7.8]
  ruvC (NCTC10977_01879): Crossover junction endodeoxyribonuclease RuvC [K01159; EC 3.1.21.10]
  dnaB (NCTC10977_01544): Replicative DNA helicase [K02314; EC 5.6.2.3]
  dnaG (NCTC10977_00051): DNA primase [K02316; EC 2.7.7.101]
  polA (NCTC10977_00514): DNA polymerase I [K02335; EC 2.7.7.7]
  dnaE (NCTC10977_00831): DNA polymerase III subunit alpha [K02337; EC 2.7.7.7]
  dnaN (NCTC10977_00002): DNA polymerase III subunit beta [K02338; EC 2.7.7.7]
  holC (NCTC10977_01798): DNA polymerase III subunit chi [K02339; EC 2.7.7.7]
  holA (NCTC10977_00259): DNA polymerase III subunit delta [K02340; EC 2.7.7.7]
  holB (NCTC10977_00794): DNA polymerase III subunit delta' [K02341; EC 2.7.7.7]
  dnaQ (NCTC10977_01826): DNA polymerase III subunit epsilon [K02342; EC 2.7.7.7]
  dnaX (NCTC10977_01149): DNA polymerase III subunit tau [K02343; EC 2.7.7.7]
  holD (NCTC10977_01855): DNA polymerase III subunit psi [K02344; EC 2.7.7.7]
  priB (NCTC10977_00750): primosomal replication protein N [K02686]
  ssb (NCTC10977_00702): single-strand DNA-binding protein [K03111]
  topB (NCTC10977_01013): DNA topoisomerase 3 [K03169; EC 5.6.2.1]
  ruvA (NCTC10977_01878): holliday junction DNA helicase RuvA [K03550]
  ruvB (NCTC10977_01877): Holliday junction ATP-dependent DNA helicase RuvB [K03551; EC 5.6.2.4]
  recA (NCTC10977_00405): recombination protein RecA [K03553]
  recX (NCTC10977_00404): regulatory protein [K03565]
  recD (NCTC10977_01495): Exodeoxyribonuclease V alpha chain [K03581; EC 3.1.11.5]
  recB (NCTC10977_01496): Exodeoxyribonuclease V beta chain [K03582; EC 3.1.11.5]
  recC (NCTC10977_01857): Exodeoxyribonuclease V gamma chain [K03583; EC 3.1.11.5]
  recO (NCTC10977_00212): DNA repair protein RecO (recombination protein O) [K03584]
  recF (NCTC10977_00003): DNA replication and repair protein RecF [K03629]
  recN (NCTC10977_01024): DNA repair protein RecN (Recombination protein N) [K03631]
  recQ (NCTC10977_00399): ATP-dependent DNA helicase recQ [K03654; EC 5.6.2.4]
  recG (NCTC10977_00954): ATP-dependent DNA helicase recG [K03655; EC 5.6.2.4]
  uvrD (NCTC10977_01559): DNA helicase II [K03657; EC 5.6.2.4]
  priA (NCTC10977_00733): Primosomal protein N' [K04066; EC 5.6.2.4]
  recR (NCTC10977_01012): recombination protein RecR [K06187]
  recJ (NCTC10977_01775): single-stranded-DNA-specific exonuclease [K07462; EC 3.1.-.-]
